One subsystem of Gut microbiome atlas model msp_1636, a genome-scale metabolic model of unclassified Prevotella (metagenomic species pangenome msp_1636): 10 reactions.
The model file names no subsystems; reactions are grouped by the subsystem or pathway that their identifiers have in BiGG, VMH, KEGG or MetaCyc, so a group may be only a fragment of its pathway.

reaction | equation | compartment | EC | gene rule | PMID
Palmitoyl-CoA:oxygen 2-oxidoreductase | FADH2 + (2E)-Hexadecenoyl-CoA → FAD + Palmitoyl-CoA | cytosol | 1.3.3.6, 1.3.99.3, 1.3.99.13, 1.3.99.- | - | -
(S)-3-Hydroxybutanoyl-CoA hydro-lyase | (S)-3-Hydroxybutyryl-CoA ⇌ H2O + Crotonyl-CoA | cytosol | 4.2.1.17 | - | -
Butanoyl-CoA:oxygen 2-oxidoreductase | Crotonyl-CoA + FADH2 → FAD + Butyryl-CoA | cytosol | 1.3.3.6, 1.3.99.2, 1.3.99.3, 1.3.99.- | - | -
Octanoyl-CoA:oxygen 2-oxidoreductase | FADH2 + (2E)-Octenoyl-CoA → FAD + Octanoyl-CoA | cytosol | 1.3.3.6, 1.3.99.3, 1.3.99.13, 1.3.99.- | - | -
Lauroyl-CoA:(acceptor) 2,3-oxidoreductase | FADH2 + (2E)-Dodecenoyl-CoA → FAD + Lauroyl-CoA | cytosol | 1.3.3.6, 1.3.99.3, 1.3.99.13, 1.3.99.- | - | -
Tetradecanoyl-CoA:(acceptor) 2,3-oxidoreductase | FADH2 + (2E)-Tetradecenoyl-CoA → FAD + Myristoyl-CoA | cytosol | 1.3.3.6, 1.3.99.3, 1.3.99.13, 1.3.99.- | - | -
Hexanoyl-CoA:(acceptor) 2,3-oxidoreductase | FADH2 + (2E)-Hexenoyl-CoA → FAD + Hexanoyl-CoA | cytosol | 1.3.3.6, 1.3.99.2, 1.3.99.3, 1.3.99.13, 1.3.99.- | - | -
Decanoyl-CoA:(acceptor) 2,3-oxidoreductase | FADH2 + (2E)-Decenoyl-CoA → FAD + Decanoyl-CoA | cytosol | 1.3.3.6, 1.3.99.3, 1.3.99.13, 1.3.99.- | - | -
primary_alcohol:NAD+ oxidoreductase | NADH + H+ + RCHO → NAD + 1-Alcohol | cytosol | 1.1.1.1, 1.1.1.71 | - | -
Rubredoxin:NAD+ oxidoreductase | NAD + Reduced rubredoxin ⇌ NADH + H+ + Oxidized rubredoxin | cytosol | 1.18.1.1, 1.18.1.4 | - | -

Subsystem: Fatty Acid Degradation